Oxidative phosphorylation in Aneurinibacillus aneurinilyticus ATCC 12856

Class: Energy metabolism. Proteins placed by automatic annotation (unreviewed entries).

Member: cytochrome-c oxidase (EC 7.1.1.9). Genes: HMPREF0083_03811 (U1Y7D4), HMPREF0083_02850 (U1YAA2)
  4 Fe(II)-[cytochrome c] + O2 + 8 H(+)(in) = 4 Fe(III)-[cytochrome c] + 2 H2O + 4 H(+)(out) [RHEA:11436]
